Organism: Legionella parisiensis. Proteins placed by automatic annotation (unreviewed entries).

Sub-pathway: 3-deoxy-D-manno-octulosonate from D-ribulose 5-phosphate
Step 2 of 3: 3-deoxy-8-phosphooctulonate synthase (EC 2.5.1.55). Genes: kdsA (lpari_03269, A0A1E5JMH0)
  D-arabinose 5-phosphate + phosphoenolpyruvate + H2O = 3-deoxy-alpha-D-manno-2-octulosonate-8-phosphate + phosphate [RHEA:14053]

Pathway: 3-deoxy-D-manno-octulosonate biosynthesis (carbohydrate biosynthesis) in Legionella parisiensis.
